Organism: Brassica oleracea
Source: MapMan bin assignment (PLAZA 5.0)

Subgroup 1 (3):
BolC4t28695H BolC4t22311H BolC3t16197H

Subgroup 2 (4):
BolC1t01929H, BolC3t16652H, BolC7t45866H, BolC8t48585H

Subgroup 3 (5):
BolC4t23467H BolC4t27542H BolC3t14433H BolC8t49453H BolC2t09109H

Subgroup 4 (7):
BolC2t10170H, BolC3t16176H, BolC4t25733H, BolC4t25738H, BolC5t29995H, BolC8t49298H, BolC9t56316H

MapMan bin: Protein homeostasis > autophagy > phagophore expansion > ATG8-binding cargo receptor activities
Identifier: 19.3.3.1
Parent bin: Protein homeostasis > autophagy > phagophore expansion
Child terms with annotated genes: Protein homeostasis > autophagy > phagophore expansion > ATG8-binding cargo receptor activities > cargo receptor protein (ATI1/2) (3); Protein homeostasis > autophagy > phagophore expansion > ATG8-binding cargo receptor activities > cargo receptor protein (NBR1) (4); Protein homeostasis > autophagy > phagophore expansion > ATG8-binding cargo receptor activities > cargo receptor protein (ATI3) (5); Protein homeostasis > autophagy > phagophore expansion > ATG8-binding cargo receptor activities > cargo receptor protein (PUX7/8/9/13) (7)
